# Ribosome biogenesis in eukaryotes - Sturnira hondurensis
KEGG pathway shon03008
Organism: Sturnira hondurensis (Eukaryotes > Animals > Mammals > Chiroptera)
Derived from the reference map by orthology, which does not show that the pathway is active here.
Class: Genetic Information Processing > Translation

Ribosomes are the cellular factories responsible for making proteins. In eukaryotes, ribosome biogenesis involves the production and correct assembly of four rRNAs and about 80 ribosomal proteins. It requires hundreds of factors not present in the mature particle. In the absence of these proteins, ribosome biogenesis is stalled and cell growth is terminated even under optimal growth conditions. The primary pre-rRNA transcript is assembled into the 90S pre-ribosome, which contains both 40S and 60S assembly factors. Within this complex, the pre-rRNA is cleaved. pre-60S ribosomes are subjected to several sequential processing steps in the nucleoplasm involving numerous assembly intermediates before it is exported to the cytoplasm and matured into the 60S ribosomal subunit. The pre-40S ribosome is matured to the small ribosomal subunit in the cytoplasm by cleavage.

## Genes
  POP1 (118988547): ribonucleases P/MRP protein subunit POP1 [K01164; EC 3.1.26.5]
  CSNK2A2 (118983920): casein kinase II subunit alpha' [K03097; EC 2.7.11.1]
  CSNK2A1 (118985586): casein kinase II subunit alpha isoform X1 [K03097; EC 2.7.11.1]
  CSNK2B (118987575): casein kinase II subunit beta [K03115]
  EIF6 (118985408): eukaryotic translation initiation factor 6 [K03264]
  POP5 (118991183): ribonuclease P/MRP protein subunit POP5 [K03537; EC 3.1.26.5]
  POP4 (119001165): ribonuclease P protein subunit p29 [K03538; EC 3.1.26.5]
  RPP30 (118987971): ribonuclease P protein subunit p30 [K03539; EC 3.1.26.5]
  DROSHA (118998745): ribonuclease 3 isoform X1 [K03685; EC 3.1.26.3]
  GTPBP4 (118977092): nucleolar GTP-binding protein 1 [K06943]
  RIOK1 (118986428): serine/threonine-protein kinase RIO1 isoform X1 [K07178; EC 2.7.11.1]
  RIOK2 (118977308): serine/threonine-protein kinase RIO2 [K07179; EC 2.7.11.1]
  NMD3 (118987439): 60S ribosomal export protein NMD3 isoform X1 [K07562]
  118974947: GTP-binding nuclear protein Ran-like [K07936]
  118975679: GTP-binding nuclear protein Ran-like [K07936]
  RAN (118990993): GTP-binding nuclear protein Ran [K07936]
  RCL1 (118997869): RNA 3'-terminal phosphate cyclase-like protein [K11108]
  GAR1 (118977117): H/ACA ribonucleoprotein complex subunit 1 [K11128]
  NHP2 (118997274): H/ACA ribonucleoprotein complex subunit 2 isoform X1 [K11129]
  NOP10 (118993645): H/ACA ribonucleoprotein complex subunit 3 [K11130]
  118997423: H/ACA ribonucleoprotein complex subunit 3-like [K11130]
  DKC1 (118981108): H/ACA ribonucleoprotein complex subunit DKC1 [K11131; EC 5.4.99.-]
  118996298: H/ACA ribonucleoprotein complex subunit DKC1-like [K11131; EC 5.4.99.-]
  NOB1 (118983794): RNA-binding protein NOB1 isoform X1 [K11883]
  XRN1 (118980974): 5'-3' exoribonuclease 1 isoform X1 [K12618; EC 3.1.13.-]
  XRN2 (118994367): 5'-3' exoribonuclease 2 isoform X1 [K12619; EC 3.1.13.-]
  SNU13 (119002472): NHP2-like protein 1 [K12845]
  REXO2 (119000556): oligoribonuclease, mitochondrial isoform X1 [K13288; EC 3.1.-.-]
  NXF3 (118988294): nuclear RNA export factor 3 [K14284]
  NXF1 (118991630): nuclear RNA export factor 1 [K14284]
  118999090: nuclear RNA export factor 2-like [K14284]
  NXT1 (118994360): NTF2-related export protein 1 [K14285]
  XPO1 (118988415): exportin-1 isoform X1 [K14290]
  118974912: small nucleolar RNA U3 [K14483]
  118976483: small nucleolar RNA U3 [K14483]
  118978663: small nucleolar RNA U3 [K14483]
  118986093: small nucleolar RNA U3 [K14483]
  118997611: small nucleolar RNA U3 [K14483]
  118998526: small nucleolar RNA U3 [K14483]
  118999590: small nucleolar RNA U3 [K14483]
  119000723: small nucleolar RNA U3 [K14483]
  119001754: small nucleolar RNA U3 [K14483]
  119003384: small nucleolar RNA U3 [K14483]
  119003831: small nucleolar RNA U3 [K14483]
  119003832: small nucleolar RNA U3 [K14483]
  NAT10 (118983161): RNA cytidine acetyltransferase [K14521; EC 2.3.1.-]
  RPP38 (118997124): ribonuclease P protein subunit p38 [K14523; EC 3.1.26.5]
  RPP25L (118979780): ribonuclease P protein subunit p25-like protein [K14525; EC 3.1.26.5]
  RPP25 (118987744): ribonuclease P protein subunit p25 [K14525; EC 3.1.26.5]
  POP7 (118992862): ribonuclease P protein subunit p20 isoform X1 [K14527; EC 3.1.26.5]
  RPP40 (118986413): ribonuclease P protein subunit p40 [K14530; EC 3.1.26.5]
  EFL1 (118991902): elongation factor-like GTPase 1 [K14536; EC 3.6.5.-]
  GNL2 (118977587): nucleolar GTP-binding protein 2 isoform X1 [K14537]
  GNL3L (118981785): guanine nucleotide-binding protein-like 3-like protein [K14538]
  GNL3 (118993378): guanine nucleotide-binding protein-like 3 isoform X1 [K14538]
  LSG1 (118982978): large subunit GTPase 1 homolog [K14539; EC 3.6.1.-]
  NOL6 (118979695): nucleolar protein 6 [K14544]
  WDR43 (119001310): WD repeat-containing protein 43 [K14546]
  UTP4 (118983806): U3 small nucleolar RNA-associated protein 4 homolog [K14548]
  UTP15 (118977256): U3 small nucleolar RNA-associated protein 15 homolog [K14549]
  HEATR1 (118980645): HEAT repeat-containing protein 1 [K14550]
  WDR75 (118985317): WD repeat-containing protein 75 [K14552]
  UTP18 (118994254): U3 small nucleolar RNA-associated protein 18 homolog [K14553]
  WDR36 (118977290): WD repeat-containing protein 36 [K14554]
  TBL3 (118978804): transducin beta-like protein 3 [K14555]
  WDR3 (118981991): WD repeat-containing protein 3 [K14556]
  UTP6 (119003529): U3 small nucleolar RNA-associated protein 6 homolog [K14557]
  PWP2 (118984876): periodic tryptophan protein 2 homolog [K14558]
  MPHOSPH10 (118992041): U3 small nucleolar ribonucleoprotein protein MPP10 [K14559]
  IMP3 (118987731): U3 small nucleolar ribonucleoprotein protein IMP3 [K14560]
  IMP4 (118995121): U3 small nucleolar ribonucleoprotein protein IMP4 [K14561]
  TCOF1 (118986152): treacle protein isoform X1 [K14562]
  FBL (118988095): rRNA 2'-O-methyltransferase fibrillarin isoform X1 [K14563; EC 2.1.1.-]
  FBLL1 (118994929): rRNA/tRNA 2'-O-methyltransferase fibrillarin-like protein 1 [K14563; EC 2.1.1.-]
  NOP56 (118985614): nucleolar protein 56 [K14564]
  NOP58 (118985223): nucleolar protein 58 isoform X1 [K14565]
  118976657: rRNA-processing protein FCF1 homolog [K14566]
  FCF1 (118976973): rRNA-processing protein FCF1 homolog [K14566]
  118987373: rRNA-processing protein FCF1 homolog [K14566]
  118974928: U3 small nucleolar RNA-associated protein 14 homolog A-like [K14567]
  UTP14A (118996083): U3 small nucleolar RNA-associated protein 14 homolog A [K14567]
  EMG1 (119002528): ribosomal RNA small subunit methyltransferase NEP1 [K14568; EC 2.1.1.260]
  BMS1 (118983744): ribosome biogenesis protein BMS1 homolog isoform X1 [K14569]
  REXO1 (118984430): RNA exonuclease 1 homolog isoform X1 [K14570; EC 3.1.-.-]
  NVL (119003276): nuclear valosin-containing protein-like [K14571]
  MDN1 (118982392): midasin isoform X1 [K14572]
  RBM28 (118989179): RNA-binding protein 28 [K14573]
  SBDS (118984016): ribosome maturation protein SBDS [K14574]
  AFG2A (118995482): ATPase family protein 2 homolog [K14575]
  AK6 (118990254): LOW QUALITY PROTEIN: adenylate kinase isoenzyme 6 [K18532; EC 2.7.4.3]
